Pathway: Viral myocarditis - Apodemus sylvaticus (European woodmouse)
KEGG pathway asyl05416
Organism: Apodemus sylvaticus (European woodmouse) (Eukaryotes > Animals > Mammals > Rodents)
Genes are placed on KEGG's reference pathway by orthology. The organism may not use every step.
Class: Human Diseases > Cardiovascular disease

Myocarditis is a cardiac disease associated with inflammation and injury of the myocardium. It results from various etiologies, both noninfectious and infectious, but coxsackievirus B3 (CVB3) is still considered the dominant etiological agent. Myocarditis may be caused by direct cytopathic effects of virus, a pathologic immune response to persistent virus, or autoimmunity triggered by the viral infection. The virus enters the myocyte through internalization of the coxsackie-adenoviral receptor (CAR) and its coreceptor, decay-accelerating factor (DAF). Viral proteases cleave various proteins in the host cell. One example is viral protease 2A, which cleaves eukaryote initiation factor 4G (eIF4G) and the dystrophin protein, resulting in a complete shutdown of cap-dependent RNA translation and cytoskeletal destruction in infected cardiomyocytes, respectively. CVB3 also cleaves the member of the Bcl-2 family Bid, leading to apoptosis. CVB3 infection also induces the cleavage of cyclin D protein through a proteasome-dependent pathway, leading to the host cell-growth arrest. Viral infection and necrosis of myocytes may lead to the release of intracellular antigens, resulting in activation of self-reactive T cells. CVB infection is a significant cause of dilated cardiomyopathy (DCM) as well as myocarditis. Epidemiologically, myocarditis underlies a significant portion of patients with DCM.

[Interactions and regulation (reference wiring, genes placed by orthology)]
* Key: -> activation, -| inhibition, => induced expression, =| repressed expression, --- binding, -+- dissociation, ..> indirect effect, -/- lost interaction, ... state change.
* Lama2/Lama1 --- Dag1
* Dag1 --- Dag1
* Dag1 --- Dmd (missing interaction)
* Dag1 --- the complex of Sgcd + Sgcg/Sgcz + Sgcb + Sgca/Sgce
* Dmd --- Actb/Actg1 (missing interaction)
* 127669415 [MHC2] group (127669415 [MHC2], 127669417 [MHC2], 127669418 [MHC2], 127669419 [MHC2], 127669420 [MHC2], 127669421 [MHC2]) -> 127690734 [TRAV]
* Cd55 -> Fyn; Abl1/Abl2 (indirect effect)
* Fyn -> Cav1 (phosphorylation)
* Abl1/Abl2 -> Rac1/Rac2/Rac3
* Sspn --- the complex of Sgcd + Sgcg/Sgcz + Sgcb + Sgca/Sgce
* Cav3 --- Nos1
* Nos1 --- the complex of Snta1/Sntb1/Sntb2 + Dtna + Dmd
* Cd40lg -> Cd40
* 127669409 [MHC1] group (127669409 [MHC1], 127669410 [MHC1], 127669414 [MHC1], 127669430 [MHC1], 127669431 [MHC1], 127669432 [MHC1], 127669619 [MHC1], 127669623 [MHC1], 127669625 [MHC1], 127669754 [MHC1], 127669755 [MHC1], 127669757 [MHC1], 127669759 [MHC1], 127669762 [MHC1], 127669763 [MHC1], 127669764 [MHC1], 127669766 [MHC1], 127669769 [MHC1], 127669770 [MHC1], 127669782 [MHC1], 127669794 [MHC1], 127670098 [MHC1], 127670100 [MHC1]) -> 127690734 [TRAV]
* Cd80/Cd86 -> Cd28
* Icam1 -> Itgal/Itgb2
* Casp8 -> Bid
* Bid -> 127684206 [CYC] (indirect effect)
* 127684206 [CYC] -> Casp9
* Casp9 -> Casp3

[Genes]
* Casp3 (127668739): caspase 3 [K02187; EC 3.4.22.56]
* Cd40 (127686254): tumor necrosis factor receptor superfamily member 5 [K03160]
* Cd40lg (127675403): tumor necrosis factor ligand superfamily member 5 [K03161]
* Eif4g1 (127666354): translation initiation factor 4G [K03260]
* Eif4g2 (127680848): translation initiation factor 4G [K03260]
* Eif4g3 (127681509): translation initiation factor 4G [K03260]
* Cd55 (127697118): (RefSeq) complement decay-accelerating factor isoform X1 [K04006]
* Rac1 (127673107): (RefSeq) ras-related C3 botulinum toxin substrate 1 [K04392]
* Casp8 (127692048): caspase 8 [K04398; EC 3.4.22.61]
* Casp9 (127681580): caspase 9 [K04399; EC 3.4.22.62]
* Ccnd1 (127693475): G1/S-specific cyclin-D1 [K04503]
* Bid (127679138): BH3 interacting domain death agonist [K04726]
* Cd80 (127665819): CD80 antigen [K05412]
* Cd86 (127665609): (RefSeq) T-lymphocyte activation antigen CD86 isoform X1 [K05413]
* Lama2 (127673590): laminin, alpha 1/2 [K05637]
* Lama1 (127692898): laminin, alpha 1/2 [K05637]
* Actb (127672380): (RefSeq) actin, cytoplasmic 1 [K05692]
* Actg1 (127693448): (RefSeq) actin, cytoplasmic 2 [K05692]
* Fyn (127669506): tyrosine-protein kinase Fyn [K05703; EC 2.7.10.2]
* Itgal (127695757): (RefSeq) integrin alpha-L isoform X1 [K05718]
* Dag1 (127688545): dystroglycan 1 [K06265]
* Cav1 (127678372): caveolin 1 [K06278]
* Itgb2 (127670200): (RefSeq) integrin beta-2 isoform X1 [K06464]
* Cd28 (127692448): CD28 antigen [K06470]
* Icam1 (127689363): (RefSeq) intercellular adhesion molecule 1 [K06490]
* Abl1 (127685208): abelson tyrosine-protein kinase 1 [K06619; EC 2.7.10.2]
* 127669409: H-2 class I histocompatibility antigen, L-D alpha chain-like isoform X1 [K06751]
* 127669410: H-2 class I histocompatibility antigen, Q10 alpha chain-like isoform X1 [K06751]
* 127669414: H-2 class I histocompatibility antigen, L-D alpha chain-like isoform X1 [K06751]
* 127669430: H-2 class I histocompatibility antigen, L-D alpha chain-like [K06751]
* 127669431: H-2 class I histocompatibility antigen, L-D alpha chain-like [K06751]
* 127669432: H-2 class I histocompatibility antigen, D-K alpha chain-like [K06751]
* 127669619: H-2 class I histocompatibility antigen, Q10 alpha chain-like isoform X1 [K06751]
* 127669623: RT1 class I histocompatibility antigen, AA alpha chain-like isoform X1 [K06751]
* 127669625: LOW QUALITY PROTEIN: H-2 class I histocompatibility antigen, Q10 alpha chain-like [K06751]
* 127669754: H-2 class I histocompatibility antigen, Q8 alpha chain-like [K06751]
* 127669755: H-2 class I histocompatibility antigen, Q8 alpha chain-like [K06751]
* 127669757: class I histocompatibility antigen, Non-RT1.A alpha-1 chain-like isoform X1 [K06751]
* 127669759: H-2 class I histocompatibility antigen, D-B alpha chain-like isoform X1 [K06751]
* 127669762: LOW QUALITY PROTEIN: H-2 class I histocompatibility antigen, Q10 alpha chain-like [K06751]
* 127669763: class I histocompatibility antigen, Non-RT1.A alpha-1 chain-like [K06751]
* 127669764: saoe class I histocompatibility antigen, A alpha chain-like [K06751]
* 127669766: class I histocompatibility antigen, Gogo-A*0501 alpha chain-like [K06751]
* 127669769: HLA class I histocompatibility antigen, A alpha chain-like [K06751]
* 127669770: class I histocompatibility antigen, Gogo-A*0101 alpha chain-like [K06751]
* 127669782: class I histocompatibility antigen, Gogo-A*0501 alpha chain-like isoform X1 [K06751]
* 127669794: H-2 class I histocompatibility antigen, D-B alpha chain-like [K06751]
* 127670098: popy Class I histocompatibility antigen, A-1 alpha chain-like [K06751]
* 127670100: LOW QUALITY PROTEIN: H-2 class I histocompatibility antigen, Q10 alpha chain-like [K06751]
* 127669415: HLA class II histocompatibility antigen, DO beta chain isoform X1 [K06752]
* 127669417: H-2 class II histocompatibility antigen, A-D beta chain-like [K06752]
* 127669418: H-2 class II histocompatibility antigen, I-E beta chain [K06752]
* 127669419: H-2 class II histocompatibility antigen, A-K alpha chain [K06752]
* 127669420: H-2 class II histocompatibility antigen, E-U alpha chain [K06752]
* 127669421: H-2 class II histocompatibility antigen, I-E beta chain-like [K06752]
* Cxadr (127665849): coxsackievirus and adenovirus receptor [K06788]
* Rac2 (127667509): (RefSeq) ras-related C3 botulinum toxin substrate 2 [K07860]
* Rac3 (127694194): (RefSeq) ras-related C3 botulinum toxin substrate 3 isoform X1 [K07861]
* 127684206: cytochrome c, testis-specific [K08738]
* Abl2 (127697894): abelson tyrosine-protein kinase 2 [K08887; EC 2.7.10.2]
* Dmd (127674451): dystrophin [K10366]
* 127690734: T cell receptor alpha chain V region [K10784]
* Sgcd (127694815): delta-sarcoglycan [K12563]
* Sgcg (127691444): gamma-sarcoglycan [K12564]
* Sgca (127693893): alpha-sarcoglycan [K12565]
* Sgcb (127696355): beta-sarcoglycan [K12566]
* Cav3 (127677580): caveolin 3 [K12959]
* Nos1 (127673026): nitric-oxide synthase, brain [K13240; EC 1.14.13.39]
* Sspn (127679407): sarcospan [K22194]
* Snta1 (127686105): alpha-syntrophin [K24063]
* Sntb1 (127667642): beta-syntrophin [K24064]
* Sntb2 (127671733): beta-syntrophin [K24064]
* Dtna (127663938): dystrobrevin alpha [K26998]
* Sgce (127678339): epsilon-sarcoglycan [K27061]
* Sgcz (127668599): zeta-sarcoglycan [K27062]
